A pathway in Sus scrofa.

Interactions (the order is not curated; it follows the arrows of the diagram):
1. [RTK] -> (PIK3CA, IRS1, PIK3R1, [PI3K])
2. [RTK] -> GRB2
3. GRB2 -> (SOS1, SOS2)
4. (SOS1, SOS2) -> (HRAS, NRAS, KRAS)
5. (HRAS, NRAS, KRAS) -> (ARAF, BRAF, RAF1)
6. (ARAF, BRAF, RAF1) -> (MAP2K1, MAP2K2)
7. (MAP2K1, MAP2K2) -> (MAPK1, MAPK3)
8. (MAPK1, MAPK3) -| TSC1:TSC2 complex
9. (MAPK1, MAPK3) -> AR [nucleus]
10. TSC1:TSC2 complex -| MTOR
11. MTOR -> MTOR:AKT1S1:RPTOR:MLST8:DEPTOR complex
12. MTOR -> PRR5L:TELO2:MAPKAP1:MTOR:DEPTOR:RICTOR:MLST8 complex
13. MTOR:AKT1S1:RPTOR:MLST8:DEPTOR complex -> RPS6KB1
14. MTOR:AKT1S1:RPTOR:MLST8:DEPTOR complex -| EIF4EBP1
15. RPS6KB1 -| IRS1
16. PRR5L:TELO2:MAPKAP1:MTOR:DEPTOR:RICTOR:MLST8 complex -> (AKT1, AKT2, AKT3)
17. (AKT1, AKT2, AKT3) -| TSC1:TSC2 complex
18. [PI3K] -> [PI3k] {P}
19. [PI3k] {P} -> PDK1
20. PDK1 -> (AKT1, AKT2, AKT3)
21. (Everolimus, Temsirolimus) -| MTOR:AKT1S1:RPTOR:MLST8:DEPTOR complex
22. (Buparlisib, Pictilisib, Alpelisib) -| [PI3k] {P}
23. Dactolisib -| [PI3k] {P}
24. Dactolisib -| MTOR
25. AKT1 -> AR [nucleus]
26. MK2206 -| (AKT1, AKT2, AKT3)
27. Androgen agonists [nucleus] -| AR [nucleus]
28. PARP inhibitors [nucleus] -| (PARP1, PARP2)
29. PIP2 -> PIP3 (catalysed by [PI3k] {P})
30. PIP3 -> PIP2 (catalysed by PTEN)

Also drawn, without a connecting line: INPP4B

Genes and proteins (38): MTOR, PIK3CA, PRR5L, IRS1, MAPK1, AKT1S1, PDK1, RPS6KB1, TSC1, HRAS, TELO2, MAP2K1, GRB2, INPP4B, PARP1, AKT1, MAPKAP1, MAPK3, PTEN, PIK3R1, MAP2K2, EIF4EBP1, ARAF, TSC2, RPTOR, MLST8, DEPTOR, RICTOR, AR, PARP2, SOS1, SOS2, NRAS, KRAS, BRAF, RAF1, AKT2, AKT3

Metabolites: Everolimus, Androgen agonists, Buparlisib, MK2206, PIP2, Dactolisib, Pictilisib, Temsirolimus, Alpelisib, PIP3, PARP inhibitors

Pathway name: Targeted agents in triple negative breast cancer
Organism: Sus scrofa. WikiPathways WP5215.
This pathway was inferred from Homo sapiens pathway WP5215.gpml (WP5215_r137704) with a 97.0% conversion rate.
Classified as: altered signaling pathway; triple-receptor negative breast cancer; breast cancer pathway

Schematic of the most relevant molecular pathways and targeted agents in tripe negative breast cancer (TNBC). Tyrosine kinase receptor is activated upon binding of growth factors leading to activation of signaling pathways. PI3K/AKT pathway and inhibitor drugs: Phosphorylated PI3K activate AKT. The activation of AKT triggers downstream protein complexes mTORC activation that initiate gene transcription and promote cell growth. AR pathway is activated in LAR subtype tumors. Platinum drugs act through DNA damaging mechanism. PARP inhibitors induce “synthetic lethality” in BRCA deficient tumors.
Pathway is based on figure figure in Vagia et al.

Linked pathways: RTK; PI3k; PI3K
Diagram labels: mTORC1; mTORC2
References:
- Vagia E et al. (2020) The Landscape of Targeted Therapies in TNBC. Cancers (Basel). PMID 32276534